Organism: Sulfurospirillum barnesii SES-3. Proteins placed by automatic annotation (unreviewed entries).

Other members. Genes: Sulba_1691 (I3XYF5)

Pathway: S-adenosyl-L-methionine biosynthesis (amino-acid biosynthesis) in Sulfurospirillum barnesii SES-3.
